# Cell cycle organisation > organelle division > mitochondrion and peroxisome division

Organism: Asparagus officinalis
Source: MapMan bin assignment (PLAZA 5.0)

Cell cycle organisation > organelle division > mitochondrion and peroxisome division > dynamin-like protein (DRP3) (3):
- evm.TU.AsparagusV1_02.448.V1.1
- evm.TU.AsparagusV1_09.959.V1.1
- evm.TU.AsparagusV1_10.496.V1.1

Cell cycle organisation > organelle division > mitochondrion and peroxisome division > DRP3-recruiting factor (FIS1) (1):
- evm.TU.AsparagusV1_05.71.V1.1

Cell cycle organisation > organelle division > mitochondrion and peroxisome division > mitochondrial fission factor (NETWORK/ELM1) (3):
evm.TU.AsparagusV1_02.823.V1.1 evm.TU.AsparagusV1_09.88.V1.1 evm.TU.AsparagusV1_10.541.V1.1

Cell cycle organisation > organelle division > mitochondrion and peroxisome division > peroxisomal fission factor (PEX11) (2):
evm.TU.AsparagusV1_07.1335.V1.1, evm.TU.AsparagusV1_07.834.V1.1

Cell cycle organisation > organelle division > mitochondrion and peroxisome division > PEX11-repression factor (FHA3) (1):
- evm.TU.AsparagusV1_07.1273.V1.1

Identifier: 13.6.2
Parent bin: Cell cycle organisation > organelle division
Child terms with annotated genes: Cell cycle organisation > organelle division > mitochondrion and peroxisome division > dynamin-like protein (DRP3) (3); Cell cycle organisation > organelle division > mitochondrion and peroxisome division > DRP3-recruiting factor (FIS1) (1); Cell cycle organisation > organelle division > mitochondrion and peroxisome division > mitochondrial fission factor (NETWORK/ELM1) (3); Cell cycle organisation > organelle division > mitochondrion and peroxisome division > peroxisomal fission factor (PEX11) (2); Cell cycle organisation > organelle division > mitochondrion and peroxisome division > PEX11-repression factor (FHA3) (1)
